Organism: Oryza sativa ssp. indica
Source: MapMan bin assignment (PLAZA 5.0)

Genes assigned to this bin (1):
- OsR498G0306468300.01

MapMan bin: Multi-process regulation > phosphatidylinositol and inositol phosphate system > degradation > myo-inositol-1-phosphate phosphatase
Identifier: 27.5.2.1
Parent bin: Multi-process regulation > phosphatidylinositol and inositol phosphate system > degradation
